# Photosynthesis > photophosphorylation > photosystem I > assembly and maintenance > assembly factor (PSA2)

Organism: Pisum sativum
Source: MapMan bin assignment (PLAZA 5.0)

Genes assigned to this bin (1):
- Psat6g238960

Identifier: 1.1.4.3.7
Parent bin: Photosynthesis > photophosphorylation > photosystem I > assembly and maintenance
